One subsystem of EMBL GEMs Acidocella facilis ATCC 35904, a genome-scale metabolic model of Acidocella facilis ATCC 35904: 13 reactions and 10 genes.
The model file names no subsystems; reactions are grouped by the subsystem or pathway that their identifiers have in BiGG, VMH, KEGG or MetaCyc, so a group may be only a fragment of its pathway.

1. Glycolaldehyde dehydrogenase, EC 1.2.1.21
   Glycolaldehyde + H2O + Nicotinamide adenine dinucleotide -> Glycolate + 2 H+ + Nicotinamide adenine dinucleotide - reduced  (cytosol)
   Genes: WP_026438833.1

2. 2-amino-4-hydroxy-6-hydroxymethyldihydropteridine diphosphokinase
   ATP + 2 Amino 4 hydroxy 6 hydroxymethyl 7 8 dihydropteridine -> AMP + H+ + 2 Amino 4 hydroxy 6 hydroxymethyl 7 8 dihydropteridine diphosphate  (cytosol)
   Genes: WP_026439431.1

3. Dihydropteroate synthase, EC 2.5.1.15
   4-Aminobenzoate + 2 Amino 4 hydroxy 6 hydroxymethyl 7 8 dihydropteridine diphosphate -> Dihydropteroate + Diphosphate  (cytosol)
   Genes: WP_026439431.1 or WP_026440643.1

4. Methylenetetrahydrofolate dehydrogenase (NADP), EC 1.5.1.5
   5,10-Methylenetetrahydrofolate + Nicotinamide adenine dinucleotide phosphate <-> 5,10-Methenyltetrahydrofolate + Nicotinamide adenine dinucleotide phosphate - reduced  (cytosol)
   Genes: WP_026440302.1

5. Methenyltetrahydrofolate cyclohydrolase, EC 3.5.4.9
   H2O + 5,10-Methenyltetrahydrofolate <-> 10-Formyltetrahydrofolate + H+  (cytosol)
   Genes: WP_026440302.1

6. Formyltetrahydrofolate deformylase, EC 3.5.1.10
   10-Formyltetrahydrofolate + H2O -> Formate + H+ + 5,6,7,8-Tetrahydrofolate  (cytosol)
   Genes: WP_026440301.1

7. Tetrahydrofolate aminomethyltransferase, EC 2.1.2.10
   H2O + 5,10-Methenyltetrahydrofolate -> 5-Formyltetrahydrofolate + H+  (cytosol)
   Genes: WP_026438770.1

8. Aminomethyltransferase, EC 2.1.2.10
   5-Formyltetrahydrofolate + H+ -> H2O + 5,10-Methenyltetrahydrofolate  (cytosol)
   Genes: WP_035178773.1

9. Methylenetetrahydrofolate dehydrogenase  NAD, EC 1.5.1.15
   5,10-Methylenetetrahydrofolate + Nicotinamide adenine dinucleotide -> 5,10-Methenyltetrahydrofolate + Nicotinamide adenine dinucleotide - reduced  (cytosol)
   Genes: WP_026439800.1

10. 5,10-methylenetetrahydrofolate reductase (NADH), EC 1.5.1.20
   2 H+ + 5,10-Methylenetetrahydrofolate + Nicotinamide adenine dinucleotide - reduced -> 5-Methyltetrahydrofolate + Nicotinamide adenine dinucleotide  (cytosol)
   Genes: WP_026439693.1

11. 5,10-methylenetetrahydrofolate reductase (NADH), EC 1.5.1.20
   H+ + 5,10-Methylenetetrahydrofolate + Nicotinamide adenine dinucleotide - reduced -> 5-Methyltetrahydrofolate + Nicotinamide adenine dinucleotide  (cytosol)
   Genes: WP_026439693.1

12. Dihydrofolate reductase
   7,8-Dihydrofolate + Nicotinamide adenine dinucleotide phosphate <-> Nicotinamide adenine dinucleotide phosphate - reduced + Folate  (cytosol)
   Genes: WP_026439290.1

13. Folate reductase, EC 1.5.1.3
   Nicotinamide adenine dinucleotide phosphate - reduced + Folate -> 7,8-Dihydrofolate + Nicotinamide adenine dinucleotide phosphate  (cytosol)
   Genes: WP_026439290.1

Genes: WP_026439290.1, WP_026439431.1, WP_026440643.1, WP_035178773.1, WP_026440301.1, WP_026438833.1, WP_026440302.1, WP_026439800.1, WP_026439693.1, WP_026438770.1

Subsystem: Folate Metabolism